Cysteine Metabolism in Pseudomonas sagittaria JCM 18195
Subsystem of EMBL GEMs Pseudomonas sagittaria JCM 18195, a genome-scale metabolic model of Pseudomonas sagittaria JCM 18195. It holds 12 reactions and 17 genes.
The model file names no subsystems; reactions are grouped by the subsystem or pathway that their identifiers have in BiGG, VMH, KEGG or MetaCyc, so a group may be only a fragment of its pathway.

1. Alanyl aminopeptidase (cys-gly), EC 3.4.13.18
   Cys-Gly + H2O => L-Cysteine + Glycine  (cytosol)
   Genes: WP_092427482.1 or WP_092427539.1 or WP_092432587.1

2. Cysteine Desulfhydrase, EC 4.4.1.8
   L-Cysteine + H2O => Hydrogen sulfide + Ammonium + Pyruvate  (cytosol)
   Genes: WP_092432574.1

3. Cysteine synthase, EC 2.5.1.65
   O-Acetyl-L-serine + Hydrogen sulfide => Acetate + L-Cysteine + H+  (cytosol)
   Genes: WP_092431055.1 or WP_092432405.1

4. Cysteine desulfurase
   L-Cysteine => L-Alanine + Sulfur  (cytosol)
   Genes: WP_092427482.1

5. Sulfate adenyltransferase, EC 2.7.7.4
   ATP + GTP + H2O + Sulfate => Adenosine 5'-phosphosulfate + GDP + Phosphate + Diphosphate  (cytosol)
   Genes: WP_092433058.1 or (WP_092428788.1 and WP_092428790.1)

6. Adenylyl-sulfate kinase, EC 2.7.1.25
   Adenosine 5'-phosphosulfate + ATP => ADP + H+ + 3'-Phosphoadenylyl sulfate  (cytosol)
   Genes: WP_092434683.1

7. Phosphoadenylyl-sulfate reductase (thioredoxin), EC 1.8.4.8
   3'-Phosphoadenylyl sulfate + Reduced thioredoxin => 2 H+ + Adenosine 3',5'-bisphosphate + Sulfite + Oxidized thioredoxin  (cytosol)
   Genes: WP_090312661.1

8. 3',5'-bisphosphate nucleotidase, EC 3.1.3.7
   H2O + Adenosine 3',5'-bisphosphate => AMP + Phosphate  (cytosol)
   Genes: WP_092429958.1

9. Phosphoadenylyl-sulfate reductase (glutaredoxin), EC 1.8.4.8
   Glutaredoxin (reduced) + 3'-Phosphoadenylyl sulfate => Glutaredoxin (oxidized) + 2 H+ + Adenosine 3',5'-bisphosphate + Sulfite  (cytosol)
   Genes: WP_092433913.1

10. Serine O-acetyltransferase, EC 2.3.1.30
   Acetyl-CoA + L-Serine <=> O-Acetyl-L-serine + CoA  (cytosol)
   Genes: WP_092427486.1 or WP_092430258.1 or WP_092432508.1

11. O-acetyl-L-serine sulfhydrylase, EC 2.5.1.47
   O-Acetyl-L-serine + Thiosulfate => Acetate + S-Sulfo-L-cysteine  (cytosol)
   Genes: WP_092428473.1

12. S-sulfo-L-cysteine sulfite lyase
   2 Reduced glutathione + S-Sulfo-L-cysteine => L-Cysteine + Oxidized glutathione + H+ + Sulfite  (cytosol)